AGORA2 Lachnospiraceae nov ERR1203972: Fatty acid synthesis
Organism: Lachnospiraceae nov ERR1203972
98 reactions and 11 genes.
Reactions are grouped by the subsystem they have in other AGORA2 strains.

- (R)-3-hydroxybutanoyl-CoA(4-) <=> crotonoyl-CoA(4-) + H2O in the cytoplasm. 3-hydroxyacyl-CoA ((R)-3-hydroxybutanoyl-CoA) (EC 4.2.1.55), encoded by ERR1203972.contigs.RAST.CDS.1477.
- ATP + CoA + tetradecanoate (n-C14:0) => AMP + Diphosphate + Tetradecanoyl-CoA (n-C14:0CoA) in the cytoplasm. Fatty-Acid- Coenzyme A Ligase (Tetradecanoate) (EC 6.2.1.3), encoded by ERR1203972.contigs.RAST.CDS.2216 or ERR1203972.contigs.RAST.CDS.774.
- ATP + CoA + Hexadecanoate (n-C16:0) => AMP + Palmitoyl-CoA (n-C16:0CoA) + Diphosphate in the cytoplasm. C160 Fatty Acid Activation (EC 6.2.1.3), encoded by ERR1203972.contigs.RAST.CDS.2216 or ERR1203972.contigs.RAST.CDS.774.
- ATP + CoA + Hexadecenoate (n-C16:1) <=> AMP + Hexadecenoyl-CoA (n-C16:1CoA) + Diphosphate in the cytoplasm. Fatty-Acid- Coenzyme A Ligase (Hexadecenoate), encoded by ERR1203972.contigs.RAST.CDS.2216 or ERR1203972.contigs.RAST.CDS.774.
- ATP + CoA + octadecanoate (n-C18:0) => AMP + Diphosphate + Stearoyl-CoA (n-C18:0CoA) in the cytoplasm. C180 Fatty Acid Activation (EC 6.2.1.3), encoded by ERR1203972.contigs.RAST.CDS.2216 or ERR1203972.contigs.RAST.CDS.774.
- ATP + CoA + octadecenoate (n-C18:1) => AMP + Octadecenoyl-CoA (n-C18:1CoA) + Diphosphate in the cytoplasm. C181 Fatty Acid Activation (EC 6.2.1.3), encoded by ERR1203972.contigs.RAST.CDS.2216 or ERR1203972.contigs.RAST.CDS.774.
- ATP + CoA + Fatty acid (Anteiso-C15:0) <=> fa4coa,Anteiso-C15:0 CoA Anteisopentadecanoyl-CoA + AMP + Diphosphate in the cytoplasm. fatty-acid--CoA ligase (ANTEISO15) (EC 6.2.1.3), encoded by ERR1203972.contigs.RAST.CDS.774 or ERR1203972.contigs.RAST.CDS.2216.
- ATP + CoA + Fatty acid (Anteiso-C17:0) <=> fa12coa,Anteiso-C17:0 CoA Anteisoheptadecanoyl-CoA + AMP + Diphosphate in the cytoplasm. fatty-acid--CoA ligase (ANTEISO17) (EC 6.2.1.3), encoded by ERR1203972.contigs.RAST.CDS.2216 or ERR1203972.contigs.RAST.CDS.774.
- ATP + CoA + Fatty acid (Iso-C14:0) <=> AMP + fa1coa,Iso-C14:0 CoA Isotetradecanoyl-CoA + Diphosphate in the cytoplasm. fatty-acid--CoA ligase (ISO14) (EC 6.2.1.3), encoded by ERR1203972.contigs.RAST.CDS.2216 or ERR1203972.contigs.RAST.CDS.774.
- ATP + CoA + Fatty acid (Iso-C15:0) <=> AMP + fa3coa,Iso-C15:0 CoA Isopentadecanoyl-CoA + Diphosphate in the cytoplasm. fatty-acid--CoA ligase (ISO15) (EC 6.2.1.3), encoded by ERR1203972.contigs.RAST.CDS.2216 or ERR1203972.contigs.RAST.CDS.774.
- ATP + CoA + Fatty acid (iso-C16:0) <=> AMP + fa6coa,Iso-C16:0 CoA Isohexadecanoyl-CoA + Diphosphate in the cytoplasm. fatty-acid--CoA ligase (ISO16) (EC 6.2.1.3), encoded by ERR1203972.contigs.RAST.CDS.774 or ERR1203972.contigs.RAST.CDS.2216.
- ATP + CoA + Fatty acid (Iso-C17:0) <=> AMP + fa11coa, Iso-C17:0 CoA Isoheptadecanoyl-CoA + Diphosphate in the cytoplasm. fatty-acid--CoA ligase (ISO17) (EC 6.2.1.3), encoded by ERR1203972.contigs.RAST.CDS.2216 or ERR1203972.contigs.RAST.CDS.774.
- Acetoacetyl-CoA + H+ + NADH <=> (S)-3-hydroxybutanoyl-CoA(4-) + NAD+ in the cytoplasm. 3-hydroxyacyl-CoA dehydrogenase (acetoacetyl-CoA) (EC 1.1.1.35), encoded by ERR1203972.contigs.RAST.CDS.1478 and unknown gene.
- 3-Oxohexanoyl-CoA + H+ + NADH <=> (S)-3-Hydroxyhexanoyl-CoA + NAD+ in the cytoplasm. 3-hydroxyacyl-CoA dehydrogenase (3-oxohexanoyl-CoA) (EC 1.1.1.35), encoded by unknown gene and ERR1203972.contigs.RAST.CDS.1478.
- 3-Oxooctanoyl-CoA + H+ + NADH <=> (S)-3-Hydroxyoctanoyl-CoA + NAD+ in the cytoplasm. 3-hydroxyacyl-CoA dehydrogenase (3-oxooctanoyl-CoA) (EC 1.1.1.35), encoded by unknown gene and ERR1203972.contigs.RAST.CDS.1478.
- 3-Oxodecanoyl-CoA + H+ + NADH <=> (S)-3-Hydroxydecanoyl-CoA + NAD+ in the cytoplasm. 3-hydroxyacyl-CoA dehydrogenase (3-oxodecanoyl-CoA) (EC 1.1.1.35), encoded by unknown gene and ERR1203972.contigs.RAST.CDS.1478.
- 3-Oxododecanoyl-CoA + H+ + NADH <=> (S)-3-Hydroxydodecanoyl-CoA + NAD+ in the cytoplasm. 3-hydroxyacyl-CoA dehydrogenase (3-oxododecanoyl-CoA) (EC 1.1.1.35), encoded by unknown gene and ERR1203972.contigs.RAST.CDS.1478.
- 3-Oxotetradecanoyl-CoA + H+ + NADH <=> (S)-3-Hydroxytetradecanoyl-CoA + NAD+ in the cytoplasm. 3-hydroxyacyl-CoA dehydrogenase (3-oxotetradecanoyl-CoA) (EC 1.1.1.35), encoded by ERR1203972.contigs.RAST.CDS.1478 and unknown gene.
- 3-oxopalmitoyl-CoA(4-) + H+ + NADH <=> (S)-3-Hydroxyhexadecanoyl-CoA + NAD+ in the cytoplasm. 3-hydroxyacyl-CoA dehydrogenase (3-oxohexadecanoyl-CoA) (EC 1.1.1.35), encoded by unknown gene and ERR1203972.contigs.RAST.CDS.1478.
- (2S,3S)-3-hydroxy-2-methylbutanoyl-CoA(4-) + NAD+ <=> 2-methylacetoacetyl-CoA(4-) + H+ + NADH in the cytoplasm. 3-hydroxyacyl-CoA dehydrogenase (2-Methylacetoacetyl-CoA) (EC 1.1.1.35), encoded by unknown gene and ERR1203972.contigs.RAST.CDS.1478.
- (3S)-3-Hydroxyadipyl-CoA + NAD+ => H+ + NADH + 3-Oxoadipyl-CoA in the cytoplasm. 3-hydroxyadipyl-CoA dehydrogenase (NADH) (EC 1.1.1.35), encoded by ERR1203972.contigs.RAST.CDS.1478 and unknown gene.
- 10-methyl-3-hydroxy-dodecanoyl-ACP => 10-methyl-trans-dodec-2-enoyl-ACP + H2O in the cytoplasm. 10-methyl-3-hydroxy-dodecanoyl-ACP hydro-lyase (EC 4.2.1.59), no gene assigned.
- 10-methyl-trans-dodec-2-enoyl-ACP + H+ + NADH => 10-methyl-dodecanoyl-ACP + NAD+ in the cytoplasm. 10-methyl-trans-dodec-2-enoyl-ACPNAD+ oxidoreductase (A-specific) (EC 1.3.1.9), no gene assigned.
- 10-methyl-dodecanoyl-ACP + H+ + Malonyl-[acyl-carrier protein] => 12-methyl-3-oxo-tetra-decanoyl-ACP + acyl carrier protein + CO2 in the cytoplasm. 10-methyl-dodecanoyl-ACPmalonyl-[acyl-carrier-protein] C-acyltransferase (decarboxylating) (EC 2.3.1.41), encoded by ERR1203972.contigs.RAST.CDS.387 and ERR1203972.contigs.RAST.CDS.382.
- 12-methyl-3-oxo-tetra-decanoyl-ACP + H+ + NADPH <=> 12-methyl-3-hydroxy-tetra-decanoyl-ACP + NADP+ in the cytoplasm. 12-methyl-3-oxo-tetra-decanoyl-ACPNADP+ oxidoreductase (EC 1.1.1.100), encoded by ERR1203972.contigs.RAST.CDS.360 or ERR1203972.contigs.RAST.CDS.1161 or ERR1203972.contigs.RAST.CDS.2031 or ERR1203972.contigs.RAST.CDS.386 or ERR1203972.contigs.RAST.CDS.1276.
- 12-methyl-3-hydroxy-tetra-decanoyl-ACP => 12-methyl-trans-tetra-dec-2-enoyl-ACP + H2O in the cytoplasm. 12-methyl-3-hydroxy-tetra-decanoyl-ACP hydro-lyase (EC 4.2.1.59), no gene assigned.
- 12-methyl-trans-tetra-dec-2-enoyl-ACP + H+ + NADH => 12-methyl-tetra-decanoyl-ACP + NAD+ in the cytoplasm. 12-methyl-trans-tetra-dec-2-enoyl-ACPNAD+ oxidoreductase (A-specific) (EC 1.3.1.9), no gene assigned.
- 12-methyl-tetra-decanoyl-ACP + H+ + Malonyl-[acyl-carrier protein] => 14-methyl-3-oxo-hexa-decanoyl-ACP + acyl carrier protein + CO2 in the cytoplasm. 12-methyl-tetra-decanoyl-ACPmalonyl-[acyl-carrier-protein] C-acyltransferase (decarboxylating) (EC 2.3.1.41), encoded by ERR1203972.contigs.RAST.CDS.382 and ERR1203972.contigs.RAST.CDS.387.
- 14-methyl-3-oxo-hexa-decanoyl-ACP + H+ + NADPH <=> 14-methyl-3-hydroxy-hexa-decanoyl-ACP + NADP+ in the cytoplasm. 14-methyl-3-oxo-hexa-decanoyl-ACPNADP+ oxidoreductase (EC 1.1.1.100), encoded by ERR1203972.contigs.RAST.CDS.1276 or ERR1203972.contigs.RAST.CDS.386 or ERR1203972.contigs.RAST.CDS.2031 or ERR1203972.contigs.RAST.CDS.360 or ERR1203972.contigs.RAST.CDS.1161.
- 14-methyl-3-hydroxy-hexa-decanoyl-ACP => 14-methyl-trans-hexa-dec-2-enoyl-ACP + H2O in the cytoplasm. 14-methyl-3-hydroxy-hexa-decanoyl-ACP hydro-lyase (EC 4.2.1.59), no gene assigned.
- 14-methyl-trans-hexa-dec-2-enoyl-ACP + H+ + NADH => 14-methyl-hexa-decanoyl-ACP + NAD+ in the cytoplasm. 14-methyl-trans-hexa-dec-2-enoyl-ACPNAD+ oxidoreductase (A-specific) (EC 1.3.1.9), no gene assigned.
- acyl carrier protein + CO2 + H2O + Myristoyl-ACP (n-C14:0ACP) + 2 NADP+ => Dodecanoyl-ACP (n-C12:0ACP) + 3 H+ + Malonyl-[acyl-carrier protein] + 2 NADPH in the cytoplasm. Fatty-acyl-ACP synthase (n-C14:0ACP), reversed, no gene assigned.
- Dodecanoyl-ACP (n-C12:0ACP) + H+ + Malonyl-[acyl-carrier protein] => 3-Oxotetradecanoyl-[acyl-carrier protein] + acyl carrier protein + CO2 in the cytoplasm. 3-oxoacyl-[acyl-carrier-protein] synthase (n-C14:0) (EC 2.3.1.41), encoded by ERR1203972.contigs.RAST.CDS.382 and ERR1203972.contigs.RAST.CDS.387.
- 3-Oxotetradecanoyl-[acyl-carrier protein] + H+ + NADPH <=> (R)-3-Hydroxytetradecanoyl-[acyl-carrier protein] + NADP+ in the cytoplasm. 3-oxoacyl-[acyl-carrier-protein] reductase (n-C14:0) (EC 1.1.1.100), encoded by ERR1203972.contigs.RAST.CDS.360 or ERR1203972.contigs.RAST.CDS.1161 or ERR1203972.contigs.RAST.CDS.2031 or ERR1203972.contigs.RAST.CDS.386 or ERR1203972.contigs.RAST.CDS.1276.
- H+ + Malonyl-[acyl-carrier protein] + Octanoyl-ACP (n-C8:0ACP) => 3-Oxodecanoyl-[acyl-carrier protein] + acyl carrier protein + CO2 in the cytoplasm. 3-oxoacyl-[acyl-carrier-protein] synthase (n-C10:0) (EC 2.3.1.41), encoded by ERR1203972.contigs.RAST.CDS.382 and ERR1203972.contigs.RAST.CDS.387.
- 3-Oxodecanoyl-[acyl-carrier protein] + H+ + NADPH <=> (R)-3-Hydroxydecanoyl-[acyl-carrier protein] + NADP+ in the cytoplasm. 3-oxoacyl-[acyl-carrier-protein] reductase (n-C10:0) (EC 1.1.1.100), encoded by ERR1203972.contigs.RAST.CDS.386 or ERR1203972.contigs.RAST.CDS.1276 or ERR1203972.contigs.RAST.CDS.1161 or ERR1203972.contigs.RAST.CDS.360 or ERR1203972.contigs.RAST.CDS.2031.
- 10-methyl-undecanoyl-ACP + H+ + Malonyl-[acyl-carrier protein] => 12-methyl-3-oxo-tridecanoyl-ACP + acyl carrier protein + CO2 in the cytoplasm. 10-methyl-undecanoyl-ACPmalonyl-[acyl-carrier-protein] C-acyltransferase (decarboxylating) (EC 2.3.1.41), encoded by ERR1203972.contigs.RAST.CDS.382 and ERR1203972.contigs.RAST.CDS.387.
- 12-methyl-3-oxo-tridecanoyl-ACP + H+ + NADPH <=> 12-methyl-3-hydroxy-tridecanoyl-ACP + NADP+ in the cytoplasm. 12-methyl-3-oxo-tridecanoyl-ACPNADP+ oxidoreductase (EC 1.1.1.100), encoded by ERR1203972.contigs.RAST.CDS.1161 or ERR1203972.contigs.RAST.CDS.360 or ERR1203972.contigs.RAST.CDS.2031 or ERR1203972.contigs.RAST.CDS.386 or ERR1203972.contigs.RAST.CDS.1276.
- 11-methyl-dodecanoyl-ACP + H+ + Malonyl-[acyl-carrier protein] => 13-methyl-3-oxo-tetra-decanoyl-ACP + acyl carrier protein + CO2 in the cytoplasm. 11-methyl-dodecanoyl-ACPmalonyl-[acyl-carrier-protein] C-acyltransferase (decarboxylating) (EC 2.3.1.41), encoded by ERR1203972.contigs.RAST.CDS.387 and ERR1203972.contigs.RAST.CDS.382.
- 13-methyl-3-oxo-tetra-decanoyl-ACP + H+ + NADPH <=> 13-methyl-3-hydroxy-tetra-decanoyl-ACP + NADP+ in the cytoplasm. 13-methyl-3-oxo-tetra-decanoyl-ACPNADP+ oxidoreductase (EC 1.1.1.100), encoded by ERR1203972.contigs.RAST.CDS.2031 or ERR1203972.contigs.RAST.CDS.1161 or ERR1203972.contigs.RAST.CDS.360 or ERR1203972.contigs.RAST.CDS.1276 or ERR1203972.contigs.RAST.CDS.386.
- 13-methyl-3-hydroxy-tetra-decanoyl-ACP => 13-methyl-trans-tetra-dec-2-enoyl-ACP + H2O in the cytoplasm. 13-methyl-3-hydroxy-tetra-decanoyl-ACP hydro-lyase (EC 4.2.1.59), no gene assigned.
- 13-methyl-trans-tetra-dec-2-enoyl-ACP + H+ + NADH => 13-methyl-tetra-decanoyl-ACP + NAD+ in the cytoplasm. 13-methyl-trans-tetra-dec-2-enoyl-ACPNAD+ oxidoreductase (A-specific) (EC 1.3.1.9), no gene assigned.
- 13-methyl-tetra-decanoyl-ACP + H+ + Malonyl-[acyl-carrier protein] => 15-methyl-3-oxo-hexa-decanoyl-ACP + acyl carrier protein + CO2 in the cytoplasm. 13-methyl-tetra-decanoyl-ACPmalonyl-[acyl-carrier-protein] C-acyltransferase (decarboxylating) (EC 2.3.1.41), encoded by ERR1203972.contigs.RAST.CDS.387 and ERR1203972.contigs.RAST.CDS.382.
- 15-methyl-3-oxo-hexa-decanoyl-ACP + H+ + NADPH <=> 15-methyl-3-hydroxy-hexa-decanoyl-ACP + NADP+ in the cytoplasm. 15-methyl-3-oxo-hexa-decanoyl-ACPNADP+ oxidoreductase (EC 1.1.1.100), encoded by ERR1203972.contigs.RAST.CDS.386 or ERR1203972.contigs.RAST.CDS.1276 or ERR1203972.contigs.RAST.CDS.1161 or ERR1203972.contigs.RAST.CDS.360 or ERR1203972.contigs.RAST.CDS.2031.
- 15-methyl-3-hydroxy-hexa-decanoyl-ACP => 15-methyl-trans-hexa-dec-2-enoyl-ACP + H2O in the cytoplasm. 15-methyl-3-hydroxy-hexa-decanoyl-ACP hydro-lyase (EC 4.2.1.59), no gene assigned.
- 15-methyl-trans-hexa-dec-2-enoyl-ACP + H+ + NADH => 15-methyl-hexa-decanoyl-ACP + NAD+ in the cytoplasm. 15-methyl-trans-hexa-dec-2-enoyl-ACPNAD+ oxidoreductase (A-specific) (EC 1.3.1.9), no gene assigned.
- Decanoyl-ACP (n-C10:0ACP) + H+ + Malonyl-[acyl-carrier protein] => 3-Oxododecanoyl-[acyl-carrier protein] + acyl carrier protein + CO2 in the cytoplasm. 3-oxoacyl-[acyl-carrier-protein] synthase (n-C12:0) (EC 2.3.1.41), encoded by ERR1203972.contigs.RAST.CDS.382 and ERR1203972.contigs.RAST.CDS.387.
- 3-Oxododecanoyl-[acyl-carrier protein] + H+ + NADPH <=> (R)-3-Hydroxydodecanoyl-[acyl-carrier protein] + NADP+ in the cytoplasm. 3-oxoacyl-[acyl-carrier-protein] reductase (n-C12:0) (EC 1.1.1.100), encoded by ERR1203972.contigs.RAST.CDS.360 or ERR1203972.contigs.RAST.CDS.1161 or ERR1203972.contigs.RAST.CDS.2031 or ERR1203972.contigs.RAST.CDS.386 or ERR1203972.contigs.RAST.CDS.1276.
- 12-methyl-tridecanoyl-ACP + H+ + Malonyl-[acyl-carrier protein] => 14-methyl-3-oxo-pentadecanoyl-ACP + acyl carrier protein + CO2 in the cytoplasm. 12-methyl-tridecanoyl-ACPmalonyl-[acyl-carrier-protein] C-acyltransferase (decarboxylating) (EC 2.3.1.41), encoded by ERR1203972.contigs.RAST.CDS.382 and ERR1203972.contigs.RAST.CDS.387.
- 14-methyl-3-oxo-pentadecanoyl-ACP + H+ + NADPH <=> 14-methyl-3-hydroxy-pentadecanoyl-ACP + NADP+ in the cytoplasm. 14-methyl-3-oxo-pentadecanoyl-ACPNADP+ oxidoreductase (EC 1.1.1.100), encoded by ERR1203972.contigs.RAST.CDS.386 or ERR1203972.contigs.RAST.CDS.1276 or ERR1203972.contigs.RAST.CDS.360 or ERR1203972.contigs.RAST.CDS.1161 or ERR1203972.contigs.RAST.CDS.2031.
- H+ + Malonyl-[acyl-carrier protein] + Myristoyl-ACP (n-C14:0ACP) => 3-Oxohexadecanoyl-[acyl-carrier protein] + acyl carrier protein + CO2 in the cytoplasm. 3-oxoacyl-[acyl-carrier-protein] synthase (n-C16:0) (EC 2.3.1.41), encoded by ERR1203972.contigs.RAST.CDS.382 and ERR1203972.contigs.RAST.CDS.387.
- 3-Oxohexadecanoyl-[acyl-carrier protein] + H+ + NADPH <=> R-3-hydroxypalmitoyl-[acyl-carrier protein] + NADP+ in the cytoplasm. 3-oxoacyl-[acyl-carrier-protein] reductase (n-C16:0) (EC 1.1.1.100), encoded by ERR1203972.contigs.RAST.CDS.360 or ERR1203972.contigs.RAST.CDS.1161 or ERR1203972.contigs.RAST.CDS.2031 or ERR1203972.contigs.RAST.CDS.386 or ERR1203972.contigs.RAST.CDS.1276.
- H+ + Malonyl-[acyl-carrier protein] + Palmitoyl-ACP (n-C16:0ACP) => 3-Oxooctadecanoyl-[acyl-carrier protein] + acyl carrier protein + CO2 in the cytoplasm. 3-oxoacyl-[acyl-carrier-protein] synthase (n-C18:0) (EC 2.3.1.41), encoded by ERR1203972.contigs.RAST.CDS.387 and ERR1203972.contigs.RAST.CDS.382.
- 3-Oxooctadecanoyl-[acyl-carrier protein] + H+ + NADPH <=> (R)-3-Hydroxyoctadecanoyl-[acyl-carrier protein] + NADP+ in the cytoplasm. 3-oxoacyl-[acyl-carrier-protein] reductase (n-C18:0) (EC 1.1.1.100), encoded by ERR1203972.contigs.RAST.CDS.360 or ERR1203972.contigs.RAST.CDS.1161 or ERR1203972.contigs.RAST.CDS.2031 or ERR1203972.contigs.RAST.CDS.386 or ERR1203972.contigs.RAST.CDS.1276.
- 2-methylpropionyl-ACP,isobutyryl-ACP + H+ + Malonyl-[acyl-carrier protein] => 4-methyl-3-oxo-pentanoyl-ACP + acyl carrier protein + CO2 in the cytoplasm. 2-methylpropionyl-ACPmalonyl-[acyl-carrier-protein] C-acyltransferase (decarboxylating) (EC 2.3.1.41), encoded by ERR1203972.contigs.RAST.CDS.387 and ERR1203972.contigs.RAST.CDS.382.
- 4-methyl-3-oxo-pentanoyl-ACP + H+ + NADPH <=> 4-methyl-3-hydroxy-pentanoyl-ACP + NADP+ in the cytoplasm. 4-methyl-3-oxo-pentanoyl-ACPNADP+ oxidoreductase (EC 1.1.1.100), encoded by ERR1203972.contigs.RAST.CDS.386 or ERR1203972.contigs.RAST.CDS.1276 or ERR1203972.contigs.RAST.CDS.360 or ERR1203972.contigs.RAST.CDS.1161 or ERR1203972.contigs.RAST.CDS.2031.
- 3-methylbutanoyl-ACP,isovaleryl-ACP + H+ + Malonyl-[acyl-carrier protein] => 5-methyl-3-oxo-hexanoyl-ACP + acyl carrier protein + CO2 in the cytoplasm. 3-methylbutanoyl-ACPmalonyl-[acyl-carrier-protein] C-acyltransferase (decarboxylating) (EC 2.3.1.41), encoded by ERR1203972.contigs.RAST.CDS.387 and ERR1203972.contigs.RAST.CDS.382.
- 5-methyl-3-oxo-hexanoyl-ACP + H+ + NADPH <=> 5-methyl-3-hydroxy-hexanoyl-ACP + NADP+ in the cytoplasm. 5-methyl-3-oxo-hexanoyl-ACPNADP+ oxidoreductase (EC 1.1.1.100), encoded by ERR1203972.contigs.RAST.CDS.1276 or ERR1203972.contigs.RAST.CDS.386 or ERR1203972.contigs.RAST.CDS.2031 or ERR1203972.contigs.RAST.CDS.360 or ERR1203972.contigs.RAST.CDS.1161.
- 5-methyl-3-hydroxy-hexanoyl-ACP => 5-methyl-trans-hex-2-enoyl-ACP + H2O in the cytoplasm. 5-methyl-3-hydroxy-hexanoyl-ACP hydro-lyase (EC 4.2.1.59), no gene assigned.
- 5-methyl-trans-hex-2-enoyl-ACP + H+ + NADH => 5-methyl-hexanoyl-ACP + NAD+ in the cytoplasm. 5-methyl-trans-hex-2-enoyl-ACPNAD+ oxidoreductase (A-specific) (EC 1.3.1.9), no gene assigned.
- 5-methyl-hexanoyl-ACP + H+ + Malonyl-[acyl-carrier protein] => 7-methyl-3-oxo-octanoyl-ACP + acyl carrier protein + CO2 in the cytoplasm. 5-methyl-hexanoyl-ACPmalonyl-[acyl-carrier-protein] C-acyltransferase (decarboxylating) (EC 2.3.1.41), encoded by ERR1203972.contigs.RAST.CDS.387 and ERR1203972.contigs.RAST.CDS.382.
- 7-methyl-3-oxo-octanoyl-ACP + H+ + NADPH <=> 7-methyl-3-hydroxy-octanoyl-ACP + NADP+ in the cytoplasm. 7-methyl-3-oxo-octanoyl-ACPNADP+ oxidoreductase (EC 1.1.1.100), encoded by ERR1203972.contigs.RAST.CDS.1276 or ERR1203972.contigs.RAST.CDS.386 or ERR1203972.contigs.RAST.CDS.2031 or ERR1203972.contigs.RAST.CDS.1161 or ERR1203972.contigs.RAST.CDS.360.
- 7-methyl-3-hydroxy-octanoyl-ACP => 7-methyl-trans-oct-2-enoyl-ACP + H2O in the cytoplasm. 7-methyl-3-hydroxy-octanoyl-ACP hydro-lyase (EC 4.2.1.59), no gene assigned.
- 7-methyl-trans-oct-2-enoyl-ACP + H+ + NADH => 7-methyl-octanoyl-ACP + NAD+ in the cytoplasm. 7-methyl-trans-oct-2-enoyl-ACPNAD+ oxidoreductase (A-specific) (EC 1.3.1.9), no gene assigned.
- 7-methyl-octanoyl-ACP + H+ + Malonyl-[acyl-carrier protein] => 9-methyl-3-oxo-decanoyl-ACP + acyl carrier protein + CO2 in the cytoplasm. 7-methyl-octanoyl-ACPmalonyl-[acyl-carrier-protein] C-acyltransferase (decarboxylating) (EC 2.3.1.41), encoded by ERR1203972.contigs.RAST.CDS.387 and ERR1203972.contigs.RAST.CDS.382.
- 9-methyl-3-oxo-decanoyl-ACP + H+ + NADPH <=> 9-methyl-3-hydroxy-decanoyl-ACP + NADP+ in the cytoplasm. 9-methyl-3-oxo-decanoyl-ACPNADP+ oxidoreductase (EC 1.1.1.100), encoded by ERR1203972.contigs.RAST.CDS.386 or ERR1203972.contigs.RAST.CDS.1276 or ERR1203972.contigs.RAST.CDS.360 or ERR1203972.contigs.RAST.CDS.1161 or ERR1203972.contigs.RAST.CDS.2031.
- 9-methyl-3-hydroxy-decanoyl-ACP => 9-methyl-trans-dec-2-enoyl-ACP + H2O in the cytoplasm. 9-methyl-3-hydroxy-decanoyl-ACP hydro-lyase (EC 4.2.1.59), no gene assigned.
- 9-methyl-trans-dec-2-enoyl-ACP + H+ + NADH => 9-methyl-decanoyl-ACP + NAD+ in the cytoplasm. 9-methyl-trans-dec-2-enoyl-ACPNAD+ oxidoreductase (A-specific) (EC 1.3.1.9), no gene assigned.
- 9-methyl-decanoyl-ACP + H+ + Malonyl-[acyl-carrier protein] => 11-methyl-3-oxo-dodecanoyl-ACP + acyl carrier protein + CO2 in the cytoplasm. 9-methyl-decanoyl-ACPmalonyl-[acyl-carrier-protein] C-acyltransferase (decarboxylating) (EC 2.3.1.41), encoded by ERR1203972.contigs.RAST.CDS.387 and ERR1203972.contigs.RAST.CDS.382.
- 11-methyl-3-oxo-dodecanoyl-ACP + H+ + NADPH <=> 11-methyl-3-hydroxy-dodecanoyl-ACP + NADP+ in the cytoplasm. 11-methyl-3-oxo-dodecanoyl-ACPNADP+ oxidoreductase (EC 1.1.1.100), encoded by ERR1203972.contigs.RAST.CDS.1276 or ERR1203972.contigs.RAST.CDS.386 or ERR1203972.contigs.RAST.CDS.2031 or ERR1203972.contigs.RAST.CDS.1161 or ERR1203972.contigs.RAST.CDS.360.
- 11-methyl-3-hydroxy-dodecanoyl-ACP => 11-methyl-trans-dodec-2-enoyl-ACP + H2O in the cytoplasm. 11-methyl-3-hydroxy-dodecanoyl-ACP hydro-lyase (EC 4.2.1.59), no gene assigned.
- 11-methyl-trans-dodec-2-enoyl-ACP + H+ + NADH => 11-methyl-dodecanoyl-ACP + NAD+ in the cytoplasm. 11-methyl-trans-dodec-2-enoyl-ACPNAD+ oxidoreductase (A-specific) (EC 1.3.1.9), no gene assigned.
- 2-methylbutanoyl-ACP,2-methylbutyryl-ACP + H+ + Malonyl-[acyl-carrier protein] => 4-methyl-3-oxo-hexanoyl-ACP + acyl carrier protein + CO2 in the cytoplasm. 4-methyl-3-oxo-hexanoyl-ACPmalonyl-[acyl-carrier-protein] C-acyltransferase (decarboxylating) (EC 2.3.1.41), encoded by ERR1203972.contigs.RAST.CDS.382 and ERR1203972.contigs.RAST.CDS.387.
- 4-methyl-3-oxo-hexanoyl-ACP + H+ + NADPH <=> 4-methyl-3-hydroxy-hexanoyl-ACP + NADP+ in the cytoplasm. 4-methyl-3-oxo-hexanoyl-ACPNADP+ oxidoreductase (EC 1.1.1.100), encoded by ERR1203972.contigs.RAST.CDS.386 or ERR1203972.contigs.RAST.CDS.1276 or ERR1203972.contigs.RAST.CDS.1161 or ERR1203972.contigs.RAST.CDS.360 or ERR1203972.contigs.RAST.CDS.2031.
- 4-methyl-3-hydroxy-hexanoyl-ACP => 4-methyl-trans-hex-2-enoyl-ACP + H2O in the cytoplasm. 4-methyl-3-hydroxy-hexanoyl-ACP hydro-lyase (EC 4.2.1.59), no gene assigned.
- 4-methyl-trans-hex-2-enoyl-ACP + H+ + NADH => 4-methyl-hexanoyl-ACP + NAD+ in the cytoplasm. 4-methyl-trans-hex-2-enoyl-ACPNAD+ oxidoreductase (A-specific) (EC 1.3.1.9), no gene assigned.
- 4-methyl-hexanoyl-ACP + H+ + Malonyl-[acyl-carrier protein] => 6-methyl-3-oxo-octanoyl-ACP + acyl carrier protein + CO2 in the cytoplasm. 4-methyl-hexanoyl-ACPmalonyl-[acyl-carrier-protein] C-acyltransferase (decarboxylating) (EC 2.3.1.41), encoded by ERR1203972.contigs.RAST.CDS.387 and ERR1203972.contigs.RAST.CDS.382.
- 6-methyl-3-oxo-octanoyl-ACP + H+ + NADPH <=> 6-methyl-3-hydroxy-octanoyl-ACP + NADP+ in the cytoplasm. 6-methyl-3-oxo-octanoyl-ACPNADP+ oxidoreductase (EC 1.1.1.100), encoded by ERR1203972.contigs.RAST.CDS.1161 or ERR1203972.contigs.RAST.CDS.360 or ERR1203972.contigs.RAST.CDS.2031 or ERR1203972.contigs.RAST.CDS.386 or ERR1203972.contigs.RAST.CDS.1276.
- 6-methyl-3-hydroxy-octanoyl-ACP => 6-methyl-trans-oct-2-enoyl-ACP + H2O in the cytoplasm. 6-methyl-3-hydroxy-octanoyl-ACP hydro-lyase (EC 4.2.1.59), no gene assigned.
- 6-methyl-trans-oct-2-enoyl-ACP + H+ + NADH => 6-methyl-octanoyl-ACP + NAD+ in the cytoplasm. 6-methyl-trans-oct-2-enoyl-ACPNAD+ oxidoreductase (A-specific) (EC 1.3.1.9), no gene assigned.
- 6-methyl-octanoyl-ACP + H+ + Malonyl-[acyl-carrier protein] => 8-methyl-3-oxo-decanoyl-ACP + acyl carrier protein + CO2 in the cytoplasm. 6-methyl-octanoyl-ACPmalonyl-[acyl-carrier-protein] C-acyltransferase (decarboxylating) (EC 2.3.1.41), encoded by ERR1203972.contigs.RAST.CDS.382 and ERR1203972.contigs.RAST.CDS.387.
- 8-methyl-3-oxo-decanoyl-ACP + H+ + NADPH <=> 8-methyl-3-hydroxy-decanoyl-ACP + NADP+ in the cytoplasm. 8-methyl-3-oxo-decanoyl-ACPNADP+ oxidoreductase (EC 1.1.1.100), encoded by ERR1203972.contigs.RAST.CDS.1276 or ERR1203972.contigs.RAST.CDS.386 or ERR1203972.contigs.RAST.CDS.2031 or ERR1203972.contigs.RAST.CDS.1161 or ERR1203972.contigs.RAST.CDS.360.
- 8-methyl-3-hydroxy-decanoyl-ACP => 8-methyl-trans-dec-2-enoyl-ACP + H2O in the cytoplasm. 8-methyl-3-hydroxy-decanoyl-ACP hydro-lyase (EC 4.2.1.59), no gene assigned.
- 8-methyl-trans-dec-2-enoyl-ACP + H+ + NADH => 8-methyl-decanoyl-ACP + NAD+ in the cytoplasm. 8-methyl-trans-dec-2-enoyl-ACPNAD+ oxidoreductase (A-specific) (EC 1.3.1.9), no gene assigned.
- 8-methyl-decanoyl-ACP + H+ + Malonyl-[acyl-carrier protein] => 10-methyl-3-oxo-dodecanoyl-ACP + acyl carrier protein + CO2 in the cytoplasm. 8-methyl-decanoyl-ACPmalonyl-[acyl-carrier-protein] C-acyltransferase (decarboxylating) (EC 2.3.1.41), encoded by ERR1203972.contigs.RAST.CDS.387 and ERR1203972.contigs.RAST.CDS.382.
- 10-methyl-3-oxo-dodecanoyl-ACP + H+ + NADPH <=> 10-methyl-3-hydroxy-dodecanoyl-ACP + NADP+ in the cytoplasm. 10-methyl-3-oxo-dodecanoyl-ACPNADP+ oxidoreductase (EC 1.1.1.100), encoded by ERR1203972.contigs.RAST.CDS.1161 or ERR1203972.contigs.RAST.CDS.360 or ERR1203972.contigs.RAST.CDS.2031 or ERR1203972.contigs.RAST.CDS.386 or ERR1203972.contigs.RAST.CDS.1276.
- 4-methyl-pentanoyl-ACP + H+ + Malonyl-[acyl-carrier protein] => 6-methyl-3-oxo-heptanoyl-ACP + acyl carrier protein + CO2 in the cytoplasm. 4-methyl-pentanoyl-ACPmalonyl-[acyl-carrier-protein] C-acyltransferase (decarboxylating) (EC 2.3.1.41), encoded by ERR1203972.contigs.RAST.CDS.382 and ERR1203972.contigs.RAST.CDS.387.
- 6-methyl-3-oxo-heptanoyl-ACP + H+ + NADPH <=> 6-methyl-3-hydroxy-heptanoyl-ACP + NADP+ in the cytoplasm. 6-methyl-3-oxo-heptanoyl-ACPNADP+ oxidoreductase (EC 1.1.1.100), encoded by ERR1203972.contigs.RAST.CDS.360 or ERR1203972.contigs.RAST.CDS.1161 or ERR1203972.contigs.RAST.CDS.2031 or ERR1203972.contigs.RAST.CDS.386 or ERR1203972.contigs.RAST.CDS.1276.
- Butyryl-ACP (n-C4:0ACP) + H+ + Malonyl-[acyl-carrier protein] => 3-Oxohexanoyl-[acyl-carrier protein] + acyl carrier protein + CO2 in the cytoplasm. 3-oxoacyl-[acyl-carrier-protein] synthase (n-C6:0) (EC 2.3.1.41), encoded by ERR1203972.contigs.RAST.CDS.382 and ERR1203972.contigs.RAST.CDS.387.
- 3-Oxohexanoyl-[acyl-carrier protein] + H+ + NADPH <=> (R)-3-Hydroxyhexanoyl-[acyl-carrier protein] + NADP+ in the cytoplasm. 3-oxoacyl-[acyl-carrier-protein] reductase (n-C6:0) (EC 1.1.1.100), encoded by ERR1203972.contigs.RAST.CDS.360 or ERR1203972.contigs.RAST.CDS.1161 or ERR1203972.contigs.RAST.CDS.2031 or ERR1203972.contigs.RAST.CDS.386 or ERR1203972.contigs.RAST.CDS.1276.
- 6-methyl-heptanoyl-ACP + H+ + Malonyl-[acyl-carrier protein] => 8-methyl-3-oxo-nonanoyl-ACP + acyl carrier protein + CO2 in the cytoplasm. 6-methyl-heptanoyl-ACPmalonyl-[acyl-carrier-protein] C-acyltransferase (decarboxylating) (EC 2.3.1.41), encoded by ERR1203972.contigs.RAST.CDS.382 and ERR1203972.contigs.RAST.CDS.387.
- 8-methyl-3-oxo-nonanoyl-ACP + H+ + NADPH <=> 8-methyl-3-hydroxy-nonanoyl-ACP + NADP+ in the cytoplasm. 8-methyl-3-oxo-nonanoyl-ACPNADP+ oxidoreductase (EC 1.1.1.100), encoded by ERR1203972.contigs.RAST.CDS.386 or ERR1203972.contigs.RAST.CDS.1276 or ERR1203972.contigs.RAST.CDS.360 or ERR1203972.contigs.RAST.CDS.1161 or ERR1203972.contigs.RAST.CDS.2031.
- H+ + Hexanoyl-ACP (n-C6:0ACP) + Malonyl-[acyl-carrier protein] => 3-Oxooctanoyl-[acyl-carrier protein] + acyl carrier protein + CO2 in the cytoplasm. 3-oxoacyl-[acyl-carrier-protein] synthase (n-C8:0) (EC 2.3.1.41), encoded by ERR1203972.contigs.RAST.CDS.382 and ERR1203972.contigs.RAST.CDS.387.
- 3-Oxooctanoyl-[acyl-carrier protein] + H+ + NADPH <=> (R)-3-Hydroxyoctanoyl-[acyl-carrier protein] + NADP+ in the cytoplasm. 3-oxoacyl-[acyl-carrier-protein] reductase (n-C8:0) (EC 1.1.1.100), encoded by ERR1203972.contigs.RAST.CDS.1276 or ERR1203972.contigs.RAST.CDS.386 or ERR1203972.contigs.RAST.CDS.2031 or ERR1203972.contigs.RAST.CDS.1161 or ERR1203972.contigs.RAST.CDS.360.
- 8-methyl-nonanoyl-ACP + H+ + Malonyl-[acyl-carrier protein] => 10-methyl-3-oxo-undecanoyl-ACP + acyl carrier protein + CO2 in the cytoplasm. 8-methyl-nonanoyl-ACPmalonyl-[acyl-carrier-protein] C-acyltransferase (decarboxylating) (EC 2.3.1.41), encoded by ERR1203972.contigs.RAST.CDS.382 and ERR1203972.contigs.RAST.CDS.387.
- 10-methyl-3-oxo-undecanoyl-ACP + H+ + NADPH <=> 10-methyl-3-hydroxy-undecanoyl-ACP + NADP+ in the cytoplasm. 10-methyl-3-oxo-undecanoyl-ACPNADP+ oxidoreductase (EC 1.1.1.100), encoded by ERR1203972.contigs.RAST.CDS.360 or ERR1203972.contigs.RAST.CDS.1161 or ERR1203972.contigs.RAST.CDS.2031 or ERR1203972.contigs.RAST.CDS.386 or ERR1203972.contigs.RAST.CDS.1276.
- Acetyl-ACP + H+ + Malonyl-[acyl-carrier protein] => acyl carrier protein + Acetoacetyl-ACP + CO2 in the cytoplasm. beta-ketoacyl-ACP synthase (EC 2.3.1.41), encoded by ERR1203972.contigs.RAST.CDS.382 and ERR1203972.contigs.RAST.CDS.387.
- Acetoacetyl-ACP + H+ + NADPH <=> (3R)-3-Hydroxyacyl-[acyl-carrier protein] + NADP+ in the cytoplasm. 3-oxoacyl-[acyl-carrier-protein] reductase (n-C4:0) (EC 1.1.1.100), encoded by ERR1203972.contigs.RAST.CDS.2031 or ERR1203972.contigs.RAST.CDS.1161 or ERR1203972.contigs.RAST.CDS.360 or ERR1203972.contigs.RAST.CDS.1276 or ERR1203972.contigs.RAST.CDS.386.